MapMan bin: RNA biosynthesis > organelle machinery > RNA polymerase activities > plastid-encoded RNA polymerase (PEP) complex > essential co-factor components > component PAP3/TAC10
Species: Ceratophyllum demersum
Database: MapMan bin assignment (PLAZA 5.0)
Identifier: 15.6.1.2.2.3
Parent bin: RNA biosynthesis > organelle machinery > RNA polymerase activities > plastid-encoded RNA polymerase (PEP) complex > essential co-factor components

Genes assigned to this bin (2):
- CDE02G2664
- CDE09G0508
